Organism: Solanum lycopersicum
Source: MapMan bin assignment (MapMan store resource 539)

Components (12):
- Cel3 (endo-1,4-beta-glucanase)
- LOC101244370 (endoglucanase 25-like)
- LOC101246281 (cellulose synthase A catalytic subunit 4 [UDP-forming])
- LOC101246863 (cellulose synthase A catalytic subunit 3 [UDP-forming])
- LOC101248382 (cellulose synthase A catalytic subunit 2 [UDP-forming])
- LOC101248888 (cellulose synthase A catalytic subunit 7 [UDP-forming])
- LOC101254155 (endoglucanase 12)
- LOC101260024 (cellulose synthase A catalytic subunit 2 [UDP-forming])
- LOC101261539 (cellulose synthase A catalytic subunit 1 [UDP-forming])
- LOC101263703 (probable cellulose synthase A catalytic subunit 3 [UDP-forming])
- LOC101265982 (cellulose synthase A catalytic subunit 5 [UDP-forming])
- LOC101267672 (cellulose synthase A catalytic subunit 8 [UDP-forming])

Assembly (2):
Solyc04g015740 LOC101253530

Trafficking (7):
- LOC101264303 (uncharacterized membrane protein At1g16860)
- LOC101247112 (protein CANDIDATE G-PROTEIN COUPLED RECEPTOR 7)
- LOC101244034 (protein unc-13 homolog)
- LOC101257147 (uncharacterized membrane protein At1g16860)
- LOC101245154 (protein CANDIDATE G-PROTEIN COUPLED RECEPTOR 7-like)
- Solyc08g008650
- Solyc09g005920

Microtubule-dependent insertion (8):
LOC101247910, LOC101250111, LOC101250357, LOC101265885, Solyc02g091000, Solyc04g054480, Solyc06g060160, Solyc08g008460

Secondary (4):
- LOC138347340 (protein TRACHEARY ELEMENT DIFFERENTIATION-RELATED 7-like)
- Solyc06g054660
- LOC104648484 (protein TRACHEARY ELEMENT DIFFERENTIATION-RELATED 6)
- Solyc03g033280

MapMan bin: Cell wall organisation > cellulose > cellulose synthase complex (CSC)
Identifier: 21.1.1
Parent bin: Cell wall organisation > cellulose
Child terms with annotated genes: Cell wall organisation > cellulose > cellulose synthase complex (CSC) > CSC components (12); Cell wall organisation > cellulose > cellulose synthase complex (CSC) > CSC assembly (2); Cell wall organisation > cellulose > cellulose synthase complex (CSC) > CSC trafficking (7); Cell wall organisation > cellulose > cellulose synthase complex (CSC) > microtubule-dependent CSC insertion (8); Cell wall organisation > cellulose > cellulose synthase complex (CSC) > secondary cell wall CSC (4)
